One subsystem of Path2Models BMID000000142071, a genome-scale metabolic model of Cyanobacterium stanieri (strain ATCC 29140 / PCC 7202): 1 reaction and 2 genes.
The model assigns no subsystems; reactions are grouped by the KEGG pathway of their KEGG reaction, so a group may be only a fragment of its pathway. Arrows are two-way because the pipeline did not curate directions.

1. dTDPglucose 4,6-hydro-lyase, EC 4.2.1.46
   H2O + dTDP-4-dehydro-6-deoxy-alpha-D-glucose ⇌ dTDP-alpha-D-glucose  (intracellular)
   Genes: Cyast_0884 or Cyast_2075

Subsystem: Biosynthesis of vancomycin group antibiotics